N-glycan degradation in Lophium mytilinum

Class: Glycan metabolism. Proteins placed by automatic annotation (unreviewed entries).

Other members. Genes: BU16DRAFT_561266 (A0A6A6QWD0)
